Organism: Xenopus tropicalis

Ligands in cell-cell communication lists:
wfikkn2: listed by ConnectomeDB2025; inferred from the human pair; PMID 32822567, 37398498

Receptor: igdcc3